Organism: Daucus carota
Source: MapMan bin assignment (PLAZA 5.0)

Genes assigned to this bin (4):
DCAR_002082, DCAR_003586, DCAR_019616, DCAR_024415

MapMan bin: Coenzyme metabolism > NAD/NADP biosynthesis > NAD kinase
Identifier: 7.9.5
Parent bin: Coenzyme metabolism > NAD/NADP biosynthesis
